Organism: Chenopodium quinoa
Source: MapMan bin assignment (MapMan store resource 546)

Co-repressor (5):
aur62000722-ra aur62005242-ra aur62011165-ra aur62011475-ra aur62013320-ra

Co-repressor (2):
aur62024070-ra, aur62038992-ra

Co-repressor (6):
aur62007911-ra, aur62016540-ra, aur62001139-ra, aur62021444-ra, aur62003093-ra, aur62010932-ra

Repressor (4):
aur62041165-ra, aur62010940-ra, aur62037870-ra, aur62019562-ra

Repressor (4):
aur62021129-ra, aur62021131-ra, aur62012252-ra, aur62031415-ra

LEUNIG-SEUSS repressor complex (14):
aur62008907-ra, aur62010649-ra, aur62011043-ra, aur62013478-ra, aur62016027-ra, aur62017029-ra, aur62017290-ra, aur62021232-ra, aur62024855-ra, aur62026794-ra, aur62031804-ra, aur62032365-ra, aur62033419-ra, aur62033420-ra

PPD-KIX repressor complex (6):
aur62031506-ra, aur62011156-ra, aur62034685-ra, aur62012399-ra, aur62024080-ra, aur62013331-ra

Repressor (2):
aur62022469-ra, aur62037422-ra

MapMan bin: RNA biosynthesis > transcriptional regulation > transcriptional repression
Identifier: 15.5.51
Parent bin: RNA biosynthesis > transcriptional regulation
Child terms with annotated genes: RNA biosynthesis > transcriptional regulation > transcriptional repression > transcriptional co-repressor (TPL/TPR) (5); RNA biosynthesis > transcriptional regulation > transcriptional repression > transcriptional co-repressor (ECAP) (2); RNA biosynthesis > transcriptional regulation > transcriptional repression > transcriptional co-repressor (AFP/NINJA) (6); RNA biosynthesis > transcriptional regulation > transcriptional repression > transcriptional repressor (TIE/SPL) (4); RNA biosynthesis > transcriptional regulation > transcriptional repression > transcriptional repressor (NF-X1) (4); RNA biosynthesis > transcriptional regulation > transcriptional repression > LEUNIG-SEUSS repressor complex (14); RNA biosynthesis > transcriptional regulation > transcriptional repression > PPD-KIX repressor complex (6); RNA biosynthesis > transcriptional regulation > transcriptional repression > transcriptional repressor (AITR) (2)
